XMP biosynthesis via de novo pathway in Thermodesulfovibrio aggregans

Class: Purine metabolism. Proteins placed by automatic annotation (unreviewed entries).

Sub-pathway: XMP from IMP
Step 1 of 1: IMP dehydrogenase (EC 1.1.1.205). Genes: guaB (TAGGR_2197, A0A0U9HQM5)
  IMP + NAD(+) + H2O = XMP + NADH + H(+) [RHEA:11708]
